Pathway: Pyruvate metabolism - Ligilactobacillus faecis
KEGG pathway lfd00620
Organism: Ligilactobacillus faecis (Prokaryotes > Bacteria > Bacilli > Ligilactobacillus)
Genes are placed on KEGG's reference pathway by orthology. The organism may not use every step.
Class: Metabolism > Carbohydrate metabolism

Pyruvate oxidation, pyruvate => acetyl-CoA (module M00307, complete in this genome):
1. Pyruvate + Thiamin diphosphate => 2-(alpha-Hydroxyethyl)thiamine diphosphate. Pyruvate + Thiamin diphosphate <=> 2-(alpha-Hydroxyethyl)thiamine diphosphate + CO2 (R00014, EC 1.2.4.1). Catalysed by pyruvate dehydrogenase E1 component subunit alpha: pdhA (QFX10_06600); pyruvate dehydrogenase E1 component subunit beta: QFX10_06605.
2. 2-(alpha-Hydroxyethyl)thiamine diphosphate + Enzyme N6-(lipoyl)lysine <=> [Dihydrolipoyllysine-residue acetyltransferase] S-acetyldihydrolipoyllysine + Thiamin diphosphate (R03270, EC 1.2.4.1). Catalysed by pyruvate dehydrogenase E1 component subunit alpha: pdhA; pyruvate dehydrogenase E1 component subunit beta: QFX10_06605.
3. [Dihydrolipoyllysine-residue acetyltransferase] S-acetyldihydrolipoyllysine <=> Acetyl-CoA + Enzyme N6-(dihydrolipoyl)lysine. Acetyl-CoA + Enzyme N6-(dihydrolipoyl)lysine <=> CoA + [Dihydrolipoyllysine-residue acetyltransferase] S-acetyldihydrolipoyllysine (R02569, EC 2.3.1.12). Catalysed by pyruvate dehydrogenase E2 component (dihydrolipoyllysine-residue acetyltransferase): QFX10_06610.
* Alternative to steps 1-3: Pyruvate => Acetyl-CoA. Pyruvate + CoA + NAD+ <=> Acetyl-CoA + CO2 + NADH + H+ (R00209, EC 1.2.1.104). Catalysed by pyruvate dehydrogenase E1 component subunit alpha: pdhA; pyruvate dehydrogenase E1 component subunit beta: QFX10_06605; dihydrolipoyl dehydrogenase: lpdA (QFX10_06615); pyruvate dehydrogenase E2 component (dihydrolipoyllysine-residue acetyltransferase): QFX10_06610.
4. Enzyme N6-(dihydrolipoyl)lysine <=> Enzyme N6-(lipoyl)lysine. Enzyme N6-(dihydrolipoyl)lysine + NAD+ <=> Enzyme N6-(lipoyl)lysine + NADH + H+ (R07618, EC 1.8.1.4). Catalysed by dihydrolipoyl dehydrogenase: lpdA.

Phosphate acetyltransferase-acetate kinase pathway, acetyl-CoA => acetate (module M00579, complete in this genome):
1. Acetyl-CoA <=> Acetyl phosphate. Acetyl-CoA + Orthophosphate <=> CoA + Acetyl phosphate (R00230, EC 2.3.1.8). Catalysed by phosphate acetyltransferase: pta (QFX10_01005).
2. Acetyl phosphate <=> Acetate. ATP + Acetate <=> ADP + Acetyl phosphate (R00315, EC 2.7.2.1). Catalysed by acetate kinase: QFX10_04580, QFX10_05160, QFX10_05775.

Further reactions:
* Phosphoenolpyruvate => Pyruvate. ATP + Pyruvate <=> ADP + Phosphoenolpyruvate (R00200, EC 2.7.1.40). Catalysed by pyruvate kinase: pyk (QFX10_09935).
* Acetyl phosphate => Acetate. Acetyl phosphate + H2O <=> Acetate + Orthophosphate (R00317, EC 3.6.1.7). Catalysed by acylphosphatase: QFX10_10190.
* Acetyl-CoA + Formate <=> Pyruvate. Acetyl-CoA + Formate <=> CoA + Pyruvate (R00212, EC 2.3.1.54). Catalysed by formate C-acetyltransferase: pflB (QFX10_03450).
* Pyruvate => Oxaloacetate. ATP + Pyruvate + HCO3- <=> ADP + Orthophosphate + Oxaloacetate (R00344, EC 6.4.1.1). Catalysed by pyruvate carboxylase: QFX10_10305.
* Acetyl-CoA => Malonyl-CoA. ATP + Acetyl-CoA + HCO3- <=> ADP + Orthophosphate + Malonyl-CoA (R00742, EC 6.4.1.2). Catalysed by acetyl-CoA carboxylase, biotin carboxylase subunit: accC (QFX10_00365), accC (QFX10_08645); acetyl-CoA carboxylase carboxyl transferase subunit alpha: accA (QFX10_00355), QFX10_08655; acetyl-CoA carboxylase carboxyl transferase subunit beta: accD (QFX10_00360), QFX10_08650; acetyl-CoA carboxylase biotin carboxyl carrier protein: QFX10_00370, QFX10_08635.
* (R)-Lactate <=> Pyruvate. (R)-Lactate + NAD+ <=> Pyruvate + NADH + H+ (R00704, EC 1.1.1.28). Catalysed by D-lactate dehydrogenase: QFX10_08460.
* Oxaloacetate <=> Phosphoenolpyruvate. ATP + Oxaloacetate <=> ADP + Phosphoenolpyruvate + CO2 (R00341, EC 4.1.1.49). Catalysed by phosphoenolpyruvate carboxykinase (ATP): QFX10_01025.
* Phosphoenolpyruvate => Pyruvate. Nucleoside triphosphate + Pyruvate <=> NDP + Phosphoenolpyruvate (R02320, EC 2.7.1.40). Catalysed by pyruvate kinase: pyk.
* (S)-Malate => (S)-Lactate. (S)-Malate <=> (S)-Lactate + CO2 (R11074, EC 4.1.1.101). Catalysed by malolactic enzyme: QFX10_06835.
* (S)-Lactate <=> Pyruvate. (S)-Lactate + NAD+ <=> Pyruvate + NADH + H+ (R00703, EC 1.1.1.27). Catalysed by L-lactate dehydrogenase: QFX10_00435, QFX10_05370.
* Acetaldehyde <=> Acetyl-CoA. Acetaldehyde + CoA + NAD+ <=> Acetyl-CoA + NADH + H+ (R00228, EC 1.2.1.10). Catalysed by acetaldehyde dehydrogenase / alcohol dehydrogenase: adhE (QFX10_02430).
* Ethanol <=> Acetaldehyde. Ethanol + NAD+ <=> Acetaldehyde + NADH + H+ (R00754, EC 1.1.1.1). Catalysed by acetaldehyde dehydrogenase / alcohol dehydrogenase: adhE.

Modules complete in this genome:
* Phosphate acetyltransferase-acetate kinase pathway, acetyl-CoA => acetate (M00579)
* Pyruvate oxidation, pyruvate => acetyl-CoA (M00307)
